# Focal adhesion - Cottoperca gobio
KEGG pathway cgob04510
Organism: Cottoperca gobio (Eukaryotes > Animals > Fishes > other Teleostei)
Genes are placed on KEGG's reference pathway by orthology. The organism may not use every step.
Class: Cellular Processes > Cellular community - eukaryotes

Cell-matrix adhesions play essential roles in important biological processes including cell motility, cell proliferation, cell differentiation, regulation of gene expression and cell survival. At the cell-extracellular matrix contact points, specialized structures are formed and termed focal adhesions, where bundles of actin filaments are anchored to transmembrane receptors of the integrin family through a multi-molecular complex of junctional plaque proteins. Some of the constituents of focal adhesions participate in the structural link between membrane receptors and the actin cytoskeleton, while others are signalling molecules, including different protein kinases and phosphatases, their substrates, and various adapter proteins. Integrin signaling is dependent upon the non-receptor tyrosine kinase activities of the FAK and src proteins as well as the adaptor protein functions of FAK, src and Shc to initiate downstream signaling events. These signalling events culminate in reorganization of the actin cytoskeleton; a prerequisite for changes in cell shape and motility, and gene expression. Similar morphological alterations and modulation of gene expression are initiated by the binding of growth factors to their respective receptors, emphasizing the considerable crosstalk between adhesion- and growth factor-mediated signalling.

Interactions and regulation (reference wiring, genes placed by orthology):
Key: -> activation, -| inhibition, => induced expression, =| repressed expression, --- binding, -+- dissociation, ..> indirect effect, -/- lost interaction, ... state change.
vwf group (vwf, thbs1b, thbs1a, comp, thbs4a, thbs4b, lamb1b, lama2, fn1b, fn1a, col1a2, col1a1b, col2a1b, col2a1a, col4a4, col4a3, col4a5, col4a2, col4a1, col6a4a, col6a2, col6a1, col6a3, col9a1a, col9a3, col9a2, col9a1c, col9a1b, lama3, lama4, lamb2, lamb2l, lamb3, lamb4, lamc3, chad, reln, vtna, vtnb, tncb, tnr, tnn, 115005711 [THBS2S], 115005713 [THBS2S], 115019917 [THBS2S], 115020165 [THBS2S], 115024634 [THBS2S], 115009715 [LAMB1], 115004840 [LAMA1_2], 115012626 [COL1A], 115005821 [COL4A], 115023038 [COL4A], 115023039 [COL4A], 115026237 [COL6A], 115016930 [TN]) -> the complex of itgb1a group (itgb1a, itgb3a, itgb4, itgb5, itgb6, itgb8, 115023125 [ITGB1], 115023127 [ITGB1], 115024258 [ITGB3]) + itga1 group (itga1, itga2.2, itga3b, itga4, itga5, itga6a, itga7, itga8, itga9, itga10, itga11b, itga11a, 115004922 [ITGA3], 115008732 [ITGA5], 115015010 [ITGA6], 115022535 [ITGA6])
flna/flnba --- the complex of itgb1a group + itga1 group
zyx --- actn4/actn1; actb2/actb1
actn4/actn1 --- the complex of itgb1a group + itga1 group
vaspb/115018964 [VASP] --- the complex of itgb1a group + itga1 group; actb2/actb1
emp2 --- itgb1a group
itgb1a group --- cav1 group (cav1, cav4a, cav2, cav4b, cav3, 115008700 [CAV2]); prkcaa group (prkcaa, prkcab, prkcbb, prkcg, 115017865 [PRKCB])
itgb1a group -> src/115007984 [SRC]; ptk2aa/ptk2ab
cav1 group -> fynb/115027270 [FYN]
fynb/115027270 [FYN] -> shc1 group (shc1, shc2, shc3, shc4) (phosphorylation)
shc1 group -> grb2b
grb2b -> sos2
sos2 -> hrasa
hrasa -> pik3cd group (pik3cd, pik3cb, pik3r3b, pik3r1, pik3r2, 115005248 [PIK3CA_B_D], 115006815 [PIK3CA_B_D], 115022421 [PIK3CA_B_D], 115006873 [PIK3R1_2_3], 115013163 [PIK3R1_2_3], 115022645 [PIK3R1_2_3]); raf1a
pik3cd group is linked to ilk, pdpk1b, akt2 group (akt2, akt3a, akt1, 115018604 [AKT]) and vav1 group (vav1, vav2, vav3a, 115022807 [VAV]) via Phosphatidylinositol-3,4,5-trisphosphate
pdpk1b phosphorylates akt2 group
akt2 group -| gsk3ba (phosphorylation)
gsk3ba -| ctnnb1/115015554 [CTNNB1] (phosphorylation)
ctnnb1/115015554 [CTNNB1] => ccnd1 group (ccnd1, ccnd2a, ccndx, ccnd3, 115009127 [CCND1], 115012676 [CCND2], 115028528 [CCND2])
ilk --- pxnb/115008239 [PXN]
ilk phosphorylates akt2 group
pxnb/115008239 [PXN] --- the complex of itgb1a group + itga1 group; vcl/115019937 [VCL]; parvg/parvb/parvaa
pxnb/115008239 [PXN] ..> actb2/actb1
parvg/parvb/parvaa --- the complex of itgb1a group + itga1 group; ilk; actb2/actb1
vcl/115019937 [VCL] --- actn4/actn1; tln2b/tln1/tln2a; actb2/actb1
tln2b/tln1/tln2a --- the complex of itgb1a group + itga1 group
vav1 group -> rac1 group (rac1, rac3b, 115011622 [RAC1], 115006129 [RAC2])
rac1 group -> pak1 group (pak1, pak2b, pak4, pak5, pak6, 115018608 [PAK3], 115004618 [PAK6])
rac1 group ..> mapk9 group (mapk9, mapk10, mapk8a, mapk8b) (phosphorylation)
rac1 group -> actb2/actb1 (indirect effect)
pak1 group phosphorylates raf1a and map2k1
pak1 group -| mylkb group (mylkb, mylk4b, mylk5, mylk4a, 115024530 [MYLK]) (phosphorylation)
mylkb group -> myl2a group (myl2a, myl2b, myl7, myl9b, myl12.2, myl12.1, mylpfa, mylpfb) (phosphorylation)
myl2a group -> actb2/actb1
raf1a phosphorylates map2k1
raf1a -| badb (phosphorylation)
map2k1 phosphorylates mapk3/mapk1
map2k1 -| badb (phosphorylation)
mapk3/mapk1 phosphorylates elk1 and bcl2b
elk1 => ccnd1 group; birc2/xiap
mapk9 group phosphorylates jun/june
jun/june => ccnd1 group
prkcaa group -> ptk2aa/ptk2ab (phosphorylation)
ptk2aa/ptk2ab -> pik3cd group; grb2b
ptk2aa/ptk2ab phosphorylates src/115007984 [SRC], rasgrf1/115025090 [RASGRF1] and bcar1
ptk2aa/ptk2ab -> shc1 group; pxnb/115008239 [PXN] (phosphorylation)
rasgrf1/115025090 [RASGRF1] -> rhoab group (rhoab, rhoaa, 115008052 [RHOA], 115008238 [RHOA], 115010789 [RHOA], 115010790 [RHOA])
rhoab group -> rock1/rock2a/115003454 [ROCK2]; pip5k1ca group (pip5k1ca, pip5k1bb, pip5k1ba, pip5k1ab, 115015440 [PIP5K], 115022893 [PIP5K])
rock1/rock2a/115003454 [ROCK2] phosphorylates myl2a group
rock1/rock2a/115003454 [ROCK2] -| ppp1cc group (ppp1cc, ppp1cab, ppp1cb, ppp1r12a, ppp1r12c, 115023613 [PPP1C], 115009748 [PPP1R12C]) (phosphorylation)
ppp1cc group -| myl2a group (dephosphorylation)
pip5k1ca group is linked to vcl/115019937 [VCL] and actb2/actb1 via 1-Phosphatidyl-D-myo-inositol 4,5-bisphosphate
src/115007984 [SRC] phosphorylates arhgap35a/arhgap35b/arhgap5
arhgap35a/arhgap35b/arhgap5 -| rhoab group
bcar1 -> crkl/crk/115019204 [CRK]
crkl/crk/115019204 [CRK] -> dock1; rapgef1b/115005563 [RAPGEF1]; pxnb/115008239 [PXN]
rapgef1b/115005563 [RAPGEF1] -> 115004964 [RAP1A]/115006261 [RAP1A]/115007899 [RAP1A]
115004964 [RAP1A]/115006261 [RAP1A]/115007899 [RAP1A] -> mapk9 group; braf
braf phosphorylates map2k1
dock1 -> rac1 group
pten/115024979 [PTEN] -| ptk2aa/ptk2ab (dephosphorylation)
pten/115024979 [PTEN] -| Phosphatidylinositol-3,4,5-trisphosphate (dephosphorylation)
Phosphatidylinositol-3,4,5-trisphosphate -> ilk; pdpk1b; akt2 group
cdc42 group (cdc42, 115010449 [CDC42], 115015367 [CDC42], 115020751 [CDC42], 115021104 [CDC42]) -> pak1 group
cdc42 group -> actb2/actb1; rac1 group (indirect effect)
egf group (egf, pdgfaa, pdgfab, vegfba, vegfaa, vegfab, pgfb, vegfd, pdgfc, pdgfd, igf3, igf1, hgfb, hgfa, 115003575 [PGF], 115016863 [VEGFC_D]) -> egfra group (egfra, pdgfra, erbb2, igf1ra, pdgfrb, kdrl, flt1, flt4, kdr, met, 115019444 [PDGFRB])
egfra group -> shc1 group; ptk2aa/ptk2ab; pik3cd group
emp1b/emp1a --- egfra group

Genes:
115003454: rho-associated protein kinase 2-like isoform X1 [K17388; EC 2.7.11.39]
thbs1b (115003467): LOW QUALITY PROTEIN: thrombospondin-1-like [K16857]
115003575: vascular endothelial growth factor A-like isoform X1 [K16859]
pak5 (115003653): serine/threonine-protein kinase PAK 5 isoform X1 [K05736; EC 2.7.11.1]
fynb (115003857): tyrosine-protein kinase Fyn isoform X1 [K05703; EC 2.7.10.2]
115004618: LOW QUALITY PROTEIN: serine/threonine-protein kinase PAK 6-like [K05735; EC 2.7.11.1]
ccnd1 (115004643): G1/S-specific cyclin-D1 [K04503]
itga5 (115004798): integrin alpha-5-like [K06484]
115004840: laminin, alpha 1/2 [K05637]
115004922: integrin alpha-3-like isoform X1 [K06482]
115004964: Ras-related protein Rap-1A [K04353]
arhgap5 (115005050): LOW QUALITY PROTEIN: rho GTPase-activating protein 5 [K13709]
115005248: LOW QUALITY PROTEIN: phosphatidylinositol 4,5-bisphosphate 3-kinase catalytic subunit alpha isoform-like [K00922; EC 2.7.1.153]
115005563: Rap guanine nucleotide exchange factor 1 [K06277]
115005711: thrombospondin-3a-like [K04659]
115005713: LOW QUALITY PROTEIN: thrombospondin-3a-like [K04659]
elk1 (115005792): ETS domain-containing protein Elk-3-like [K04375]
115005821: collagen alpha-6(IV) chain-like [K06237]
mylkb (115005974): myosin light chain kinase, smooth muscle [K00907; EC 2.7.11.18]
115006129: Ras-related C3 botulinum toxin substrate 2 [K07860]
pdgfaa (115006184): platelet-derived growth factor subunit A-like [K04359]
col9a1a (115006231): collagen type IX alpha [K08131]
115006261: Ras-related protein Rap-1A [K04353]
fn1b (115006385): fibronectin-like isoform X1 [K05717]
mylk4b (115006602): myosin light chain kinase 2, skeletal/cardiac muscle-like isoform X1 [K00907; EC 2.7.11.18]
pip5k1ca (115006641): phosphatidylinositol 4-phosphate 5-kinase type-1 gamma isoform X1 [K00889; EC 2.7.1.68]
pdgfra (115006742): LOW QUALITY PROTEIN: platelet-derived growth factor receptor alpha [K04363; EC 2.7.10.1]
115006815: phosphatidylinositol 4,5-bisphosphate 3-kinase catalytic subunit alpha isoform-like [K00922; EC 2.7.1.153]
comp (115006826): thrombospondin-4-like [K04659]
115006873: phosphatidylinositol 3-kinase regulatory subunit gamma-like [K02649]
shc2 (115007109): SHC-transforming protein 2 [K17447]
kdr (115007113): LOW QUALITY PROTEIN: vascular endothelial growth factor receptor 2 [K05098; EC 2.7.10.1]
jun (115007435): transcription factor AP-1-like [K04448]
pik3r3b (115007466): phosphatidylinositol 3-kinase regulatory subunit gamma-like isoform X1 [K02649]
pak2b (115007491): serine/threonine-protein kinase PAK 2 [K04410; EC 2.7.11.1]
itga7 (115007730): integrin alpha-7 [K06583]
col2a1b (115007731): collagen alpha-1(II) chain [K19719]
lamb3 (115007754): laminin subunit beta-3 [K06244]
flnba (115007778): filamin-B [K27392]
myl9b (115007880): myosin regulatory light polypeptide 9 [K12755]
115007899: Ras-related protein Rap-1A [K04353]
115007984: proto-oncogene tyrosine-protein kinase Src-like isoform X1 [K05704; EC 2.7.10.2]
ccnd3 (115008042): G1/S-specific cyclin-D3 [K10152]
115008052: rho-related GTP-binding protein RhoA-B [K04513]
cav4a (115008187): caveolin-2-like [K12958]
myl2a (115008190): myosin regulatory light chain 2 [K10351]
115008238: rho-related GTP-binding protein RhoA-D-like [K04513]
115008239: nascent polypeptide-associated complex subunit alpha, muscle-specific form-like isoform X1 [K05760]
cav3 (115008354): caveolin-3 [K12959]
115008700: caveolin-2-like [K12958]
115008732: LOW QUALITY PROTEIN: integrin alpha-5-like [K06484]
cdc42 (115008836): cell division control protein 42 homolog isoform X1 [K04393]
parvg (115009126): LOW QUALITY PROTEIN: gamma-parvin [K06275]
115009127: G1/S-specific cyclin-D1 [K04503]
cav2 (115009156): caveolin-2 [K12958]
tln2b (115009175): talin-2 isoform X1 [K06271]
vav1 (115009342): guanine nucleotide exchange factor VAV [K05730]
ccnd2a (115009437): G1/S-specific cyclin-D2 [K10151]
itga11b (115009454): integrin alpha 11 [K06587]
hrasa (115009535): GTPase HRas [K02833]
reln (115009629): LOW QUALITY PROTEIN: reelin [K06249; EC 3.4.21.-]
vwf (115009687): von Willebrand factor [K03900]
115009715: laminin, beta 1 [K05636]
rasgrf1 (115009719): Ras-specific guanine nucleotide-releasing factor 1 [K04349]
hgfb (115009747): hepatocyte growth factor [K05460]
115009748: protein phosphatase 1 regulatory subunit 12C [K17457]
lamb4 (115009754): laminin, beta 4 [K06245]
igf1ra (115009816): insulin-like growth factor 1 receptor [K05087; EC 2.7.10.1]
map2k1 (115009830): dual specificity mitogen-activated protein kinase kinase 1 [K04368; EC 2.7.12.2]
bcar1 (115009962): breast cancer anti-estrogen resistance 1 [K05726]
parvb (115010057): beta-parvin isoform X1 [K06275]
parvaa (115010119): alpha-parvin [K06275]
met (115010196): hepatocyte growth factor receptor isoform X1 [K05099; EC 2.7.10.1]
cav1 (115010234): caveolin-1 [K06278]
115010449: cell division control protein 42 homolog isoform X1 [K04393]
raf1a (115010471): LOW QUALITY PROTEIN: RAF proto-oncogene serine/threonine-protein kinase-like [K04366; EC 2.7.11.1]
src (115010684): proto-oncogene tyrosine-protein kinase Src isoform X1 [K05704; EC 2.7.10.2]
rhoab (115010688): rho-related GTP-binding protein RhoA-B-like [K04513]
col2a1a (115010700): collagen alpha-1(II) chain-like [K19719]
col9a3 (115010707): collagen alpha-3(IX) chain [K08131]
prkcaa (115010783): protein kinase C alpha type-like isoform X1 [K02677; EC 2.7.11.13]
115010789: rho-related GTP-binding protein RhoA-D [K04513]
115010790: rho-related GTP-binding protein RhoA-C-like [K04513]
lamb2 (115011052): laminin subunit beta-2 isoform X1 [K06243]
cav4b (115011086): caveolin-2-like [K12958]
pik3cd (115011128): phosphatidylinositol 4,5-bisphosphate 3-kinase catalytic subunit delta isoform [K00922; EC 2.7.1.153]
lamb2l (115011341): laminin, beta 2 [K06243]
flna (115011433): filamin-A-like isoform X1 [K04437]
mylk5 (115011595): myosin light chain kinase, smooth muscle-like isoform X1 [K00907; EC 2.7.11.18]
emp2 (115011612): epithelial membrane protein 2 [K26256]
115011622: ras-related C3 botulinum toxin substrate 1 [K04392]
prkcab (115011646): protein kinase C alpha type isoform X1 [K02677; EC 2.7.11.13]
ccndx (115011756): G1/S-specific cyclin-D2 [K10151]
prkcbb (115012036): protein kinase C beta type isoform X1 [K19662; EC 2.7.11.13]
emp1b (115012046): epithelial membrane protein 1 [K26255]
itgb3a (115012144): integrin beta-3-like [K06493]
grb2b (115012209): growth factor receptor-bound protein 2 [K04364]
mylpfa (115012253): myosin regulatory light chain 2, skeletal muscle isoform [K12758]
mapk3 (115012254): mitogen-activated protein kinase 1-like [K04371; EC 2.7.11.24]
115012626: LOW QUALITY PROTEIN: collagen alpha-1(I) chain-like [K06236]
115012676: G1/S-specific cyclin-D2 [K10151]
actb2 (115012743): actin, cytoplasmic 1 [K05692]
pdgfab (115012768): platelet-derived growth factor subunit A-like [K04359]
emp1a (115013040): epithelial membrane protein 1 [K26255]
myl7 (115013135): myosin regulatory light chain 2, atrial isoform [K12754]
ppp1r12c (115013154): protein phosphatase 1 regulatory subunit 12C [K17457]
115013163: phosphatidylinositol 3-kinase regulatory subunit alpha-like isoform X1 [K02649]
pip5k1bb (115013378): phosphatidylinositol 4-phosphate 5-kinase type-1 beta-like [K00889; EC 2.7.1.68]
tncb (115013416): tenascin-like isoform X1 [K06252]
mapk1 (115013460): mitogen-activated protein kinase 1 isoform X1 [K04371; EC 2.7.11.24]
myl2b (115013484): myosin regulatory light chain 2 [K10351]
thbs4a (115013698): thrombospondin-4-B-like [K04659]
pxnb (115013716): proline-rich protein 36-like isoform X1 [K05760]
itga2.2 (115013829): integrin alpha-2 isoform X1 [K06481]
ppp1cc (115014063): serine/threonine-protein phosphatase PP1-gamma catalytic subunit [K06269; EC 3.1.3.16]
xiap (115014252): E3 ubiquitin-protein ligase XIAP [K04725; EC 2.3.2.27]
egf (115014303): LOW QUALITY PROTEIN: pro-epidermal growth factor [K04357]
kdrl (115014595): vascular endothelial growth factor receptor kdr-like [K05096; EC 2.7.10.1]
pdgfc (115014680): platelet-derived growth factor C isoform X1 [K05450]
pdgfrb (115014733): LOW QUALITY PROTEIN: platelet-derived growth factor receptor beta [K05089; EC 2.7.10.1]
flt4 (115014811): vascular endothelial growth factor receptor 3 isoform X1 [K05097; EC 2.7.10.1]
115015010: integrin alpha-6-like [K06485]
mapk9 (115015104): mitogen-activated protein kinase 9-like [K04440; EC 2.7.11.24]
vegfba (115015179): vascular endothelial growth factor B [K05448]
115015367: cell division control protein 42 homolog [K04393]
115015440: phosphatidylinositol 4-phosphate 5-kinase type-1 alpha-like isoform X1 [K00889; EC 2.7.1.68]
col1a2 (115015492): collagen alpha-2(I) chain [K06236]
115015554: catenin beta 1 [K02105]
col9a2 (115015629): collagen type IX alpha [K08131]
col9a1c (115015861): collagen type IX alpha [K08131]
ptk2aa (115015974): focal adhesion kinase 1-like isoform X1 [K05725; EC 2.7.10.2]
itgb8 (115016132): integrin beta-8 [K06591]
tln1 (115016501): talin-1 [K06271]
pik3r1 (115016511): phosphatidylinositol 3-kinase regulatory subunit alpha isoform X1 [K02649]
vav2 (115016577): guanine nucleotide exchange factor VAV2 isoform X1 [K05730]
crkl (115016623): crk-like protein [K04438]
mapk10 (115016627): mitogen-activated protein kinase 10 isoform X1 [K04440; EC 2.7.11.24]
thbs4b (115016702): thrombospondin-4-B-like [K04659]
rapgef1b (115016717): rap guanine nucleotide exchange factor 1 isoform X1 [K06277]
june (115016821): transcription factor AP-1-like [K04448]
115016863: vascular endothelial growth factor C-like [K05449]
itga1 (115016864): integrin alpha-1 [K06480]
115016930: tenascin-like isoform X1 [K06252]
shc3 (115016959): SHC-transforming protein 3 [K17448]
lamc3 (115017050): laminin, gamma 3 [K06247]
pip5k1ba (115017167): phosphatidylinositol 4-phosphate 5-kinase type-1 beta-like isoform X1 [K00889; EC 2.7.1.68]
pdgfd (115017290): platelet-derived growth factor D isoform X1 [K05450]
actn4 (115017391): alpha-actinin-4-like isoform X1 [K05699]
pak4 (115017408): serine/threonine-protein kinase PAK 4 isoform X1 [K05734; EC 2.7.11.1]
akt2 (115017525): RAC-beta serine/threonine-protein kinase [K04456; EC 2.7.11.1]
rhoaa (115017526): rho-related GTP-binding protein RhoA-C [K04513]
arhgap35a (115017573): rho GTPase-activating protein 35 [K05732]
pik3cb (115017742): phosphatidylinositol 4,5-bisphosphate 3-kinase catalytic subunit beta isoform [K00922; EC 2.7.1.153]
vtna (115017778): vitronectin [K06251]
pak1 (115017848): LOW QUALITY PROTEIN: serine/threonine-protein kinase PAK 1 [K04409; EC 2.7.11.1]
115017865: protein kinase C beta type isoform X1 [K19662; EC 2.7.11.13]
crk (115017907): C-crk adapter molecule crk [K04438]
col4a4 (115018060): collagen alpha-4(IV) chain-like isoform X1 [K06237]
vaspb (115018116): vasodilator-stimulated phosphoprotein isoform X1 [K06274]
col4a3 (115018193): collagen alpha-5(IV) chain-like isoform X1 [K06237]
ilk (115018208): LOW QUALITY PROTEIN: integrin-linked protein kinase [K06272; EC 2.7.11.1]
115018604: RAC-beta serine/threonine-protein kinase-like [K04456; EC 2.7.11.1]
115018608: serine/threonine-protein kinase PAK 3 isoform X1 [K05733; EC 2.7.11.1]
arhgap35b (115018668): rho GTPase-activating protein 35-like [K05732]
ilk (115018869): integrin-linked protein kinase-like [K06272; EC 2.7.11.1]
115018964: vasodilator-stimulated phosphoprotein-like [K06274]
birc2 (115019094): baculoviral IAP repeat-containing protein 2/3 [K16060]
vtnb (115019190): vitronectin-like [K06251]
115019204: C-crk adapter molecule crk [K04438]
115019444: platelet-derived growth factor receptor beta-like isoform X1 [K05089; EC 2.7.10.1]
actb1 (115019468): actin, cytoplasmic 2 [K05692]
akt3a (115019820): RAC-gamma serine/threonine-protein kinase isoform X1 [K04456; EC 2.7.11.1]
115019917: LOW QUALITY PROTEIN: thrombospondin-2-like [K04659]
115019937: vinculin-like isoform X1 [K05700]
pten (115020008): phosphatidylinositol 3,4,5-trisphosphate 3-phosphatase and dual-specificity protein phosphatase PTEN isoform X1 [K01110; EC 3.1.3.16, 3.1.3.48, 3.1.3.67]
mapk8a (115020041): mitogen-activated protein kinase 8 isoform X1 [K04440; EC 2.7.11.24]
col9a1b (115020071): collagen type IX alpha [K08131]
115020165: thrombospondin-2-like [K04659]
itga9 (115020374): integrin alpha 9 [K06585]
igf3 (115020429): insulin-like growth factor I [K05459]
itga8 (115020725): LOW QUALITY PROTEIN: integrin alpha-8 [K06584]
115020751: cell division control protein 42 homolog [K04393]
shc1 (115020898): SHC-transforming protein 1 isoform X1 [K06279]
ctnnb1 (115021103): catenin beta-1 isoform X1 [K02105]
115021104: cell division control protein 42 homolog [K04393]
prkcg (115021190): protein kinase C alpha type-like [K19663; EC 2.7.11.13]
ptk2ab (115021192): focal adhesion kinase 1 isoform X1 [K05725; EC 2.7.10.2]
pip5k1ab (115021224): phosphatidylinositol 4-phosphate 5-kinase type-1 alpha-like [K00889; EC 2.7.1.68]
zyx (115021315): zyxin [K06273]
itga10 (115021537): integrin alpha-10 [K06586]
vegfaa (115021761): vascular endothelial growth factor A-A-like isoform X1 [K05448]
col6a4a (115021797): LOW QUALITY PROTEIN: collagen alpha-6(VI) chain [K06238]
lama3 (115021963): LOW QUALITY PROTEIN: laminin subunit alpha-3 [K06240]
bcl2b (115021999): apoptosis regulator Bcl-2 [K02161]
pik3r2 (115022195): phosphatidylinositol 3-kinase regulatory subunit beta [K02649]
tnr (115022345): tenascin-R isoform X1 [K06252]
myl12.2 (115022380): myosin regulatory light chain 2, smooth muscle minor isoform-like [K12757]
115022421: LOW QUALITY PROTEIN: phosphatidylinositol 4,5-bisphosphate 3-kinase catalytic subunit alpha isoform-like [K00922; EC 2.7.1.153]
egfra (115022485): epidermal growth factor receptor-like [K04361; EC 2.7.10.1]
115022535: integrin alpha-6-like [K06485]
115022645: phosphatidylinositol 3-kinase regulatory subunit gamma-like isoform X1 [K02649]
115022807: guanine nucleotide exchange factor VAV [K05730]
col6a2 (115022866): collagen alpha-2(VI) chain isoform X1 [K06238]
mylk4a (115022891): myosin light chain kinase 2, skeletal/cardiac muscle-like isoform X1 [K00907; EC 2.7.11.18]
115022893: phosphatidylinositol 4-phosphate 5-kinase type-1 gamma-like [K00889; EC 2.7.1.68]
col6a1 (115022908): collagen alpha-1(VI) chain [K06238]
jun (115022963): transcription factor AP-1 [K04448]
rock1 (115022974): rho-associated protein kinase 1 isoform X1 [K04514; EC 2.7.11.39]
115023038: collagen alpha-5(IV) chain-like [K06237]
115023039: collagen alpha-4(IV) chain-like [K06237]
tnn (115023105): tenascin-N isoform X1 [K06252]
115023125: integrin beta-1-like isoform X1 [K05719]
115023127: integrin beta-1-like [K05719]
col4a5 (115023513): collagen alpha-5(IV) chain isoform X1 [K06237]
115023613: serine/threonine-protein phosphatase PP1-beta catalytic subunit [K06269; EC 3.1.3.16]
badb (115023677): bcl2-associated agonist of cell death isoform X1 [K02158]
shc4 (115023683): SHC-transforming protein 4 isoform X1 [K17449]
rac3b (115024221): ras-related C3 botulinum toxin substrate 3 [K07861]
chad (115024240): chondroadherin [K06248]
115024258: LOW QUALITY PROTEIN: integrin beta-3-like [K06493]
erbb2 (115024277): receptor tyrosine-protein kinase erbB-2-like [K05083; EC 2.7.10.1]
ppp1cab (115024308): serine/threonine-protein phosphatase alpha-2 isoform-like [K06269; EC 3.1.3.16]
mylpfb (115024321): myosin regulatory light chain 2, skeletal muscle isoform-like [K12758]
pdpk1b (115024330): 3-phosphoinositide-dependent protein kinase 1 [K06276; EC 2.7.11.1]
dock1 (115024368): dedicator of cytokinesis protein 1 isoform X1 [K13708]
rac1 (115024458): ras-related C3 botulinum toxin substrate 1 [K04392]
itga3b (115024502): integrin alpha-3 isoform X1 [K06482]
col1a1b (115024512): collagen alpha-1(I) chain-like [K06236]
115024530: myosin light chain kinase, smooth muscle-like isoform X1 [K00907; EC 2.7.11.18]
mapk8b (115024543): mitogen-activated protein kinase 8 isoform X1 [K04440; EC 2.7.11.24]
115024634: thrombospondin-2-like [K04659]
vcl (115024810): vinculin [K05700]
115024979: phosphatidylinositol 3,4,5-trisphosphate 3-phosphatase and dual-specificity protein phosphatase PTEN-like isoform X1 [K01110; EC 3.1.3.16, 3.1.3.48, 3.1.3.67]
itgb4 (115024992): LOW QUALITY PROTEIN: integrin beta-4 [K06525]
115025090: Ras-specific guanine nucleotide-releasing factor 1 [K04349]
flt1 (115025365): vascular endothelial growth factor receptor 1 isoform X1 [K05096; EC 2.7.10.1]
vav3a (115025400): LOW QUALITY PROTEIN: guanine nucleotide exchange factor VAV3 [K05730]
itgb1a (115025475): integrin beta-1 [K05719]
myl12.1 (115025647): myosin regulatory light chain 2, smooth muscle minor isoform [K12757]
vegfd (115025807): vascular endothelial growth factor D isoform X1 [K05449]
tln2a (115025832): talin-2 isoform X1 [K06271]
col6a3 (115025988): LOW QUALITY PROTEIN: collagen alpha-3(VI) chain-like [K06238]
gsk3ba (115026019): glycogen synthase kinase-3 beta isoform X1 [K03083; EC 2.7.11.26]
fn1a (115026080): fibronectin-like [K05717]
itgb5 (115026115): integrin beta-5 [K06588]
itga6a (115026222): LOW QUALITY PROTEIN: integrin alpha-6 [K06485]
col4a2 (115026235): collagen alpha-2(IV) chain isoform X1 [K06237]
col4a1 (115026236): LOW QUALITY PROTEIN: collagen alpha-1(IV) chain [K06237]
115026237: collagen alpha-2(VI) chain-like [K06238]
itga4 (115026296): integrin alpha-4 isoform X1 [K06483]
itgb6 (115026773): integrin beta-6 isoform X1 [K06589]
pgfb (115026992): placenta growth factor-like isoform X1 [K16859]
ppp1cb (115027034): serine/threonine-protein phosphatase PP1-beta catalytic subunit [K06269; EC 3.1.3.16]
rock2a (115027137): rho-associated protein kinase 2 isoform X1 [K17388; EC 2.7.11.39]
sos2 (115027245): son of sevenless [K03099]
115027270: tyrosine-protein kinase fyna-like [K05703; EC 2.7.10.2]
thbs1a (115027426): LOW QUALITY PROTEIN: thrombospondin-1 [K16857]
akt1 (115027720): RAC-alpha serine/threonine-protein kinase-like [K04456; EC 2.7.11.1]
actn1 (115027787): alpha-actinin-1 isoform X1 [K05699]
pak6 (115027897): serine/threonine-protein kinase PAK 6-like [K05735; EC 2.7.11.1]
ppp1r12a (115028155): protein phosphatase 1 regulatory subunit 12A isoform X1 [K06270]
igf1 (115028254): insulin-like growth factor I [K05459]
braf (115028355): serine/threonine-protein kinase B-raf isoform X1 [K04365; EC 2.7.11.1]
itga11a (115028356): integrin alpha-11 [K06587]
lamb1b (115028461): laminin, beta 1 [K05636]
115028528: G1/S-specific cyclin-D2 [K10151]
hgfa (115028611): hepatocyte growth factor-like isoform X1 [K05460]
vegfab (115028848): vascular endothelial growth factor A isoform X1 [K05448]
lama2 (115028863): laminin subunit alpha-2 isoform X1 [K05637]
lama4 (115028881): laminin subunit alpha-4 [K06241]

Compounds on the reference map, across all species:
1-Phosphatidyl-D-myo-inositol 4,5-bisphosphate; Phosphatidylinositol-3,4,5-trisphosphate

Related pathways:
MAPK signaling pathway; Cytokine-cytokine receptor interaction; Phosphatidylinositol signaling system; Cell cycle; Wnt signaling pathway; ECM-receptor interaction; Regulation of actin cytoskeleton
